IMP biosynthesis via de novo pathway in Acipenser ruthenus

Class: Purine metabolism. Proteins placed by automatic annotation (unreviewed entries).

Sub-pathway: 5-amino-1-(5-phospho-D-ribosyl)imidazole from N(2)-formyl-N(1)-(5-phospho-D-ribosyl)glycinamide
Step 1 of 2: phosphoribosylformylglycinamidine synthase (EC 6.3.5.3). Genes: EOD39_7008 (A0A444U8F5)
  N(2)-formyl-N(1)-(5-phospho-beta-D-ribosyl)glycinamide + L-glutamine + ATP + H2O = 2-formamido-N(1)-(5-O-phospho-beta-D-ribosyl)acetamidine + L-glutamate + ADP + phosphate + H(+) [RHEA:17129]
Step 2 of 2: phosphoribosylformylglycinamidine cyclo-ligase (EC 6.3.3.1); phosphoribosylamine--glycine ligase (EC 6.3.4.13); phosphoribosylglycinamide formyltransferase 1 (EC 2.1.2.2). Genes: EOD39_15637 (A0A444V7R7), EOD39_14517 (A0A662YLE8)
  2-formamido-N(1)-(5-O-phospho-beta-D-ribosyl)acetamidine + ATP = 5-amino-1-(5-phospho-beta-D-ribosyl)imidazole + ADP + phosphate + H(+) [RHEA:23032]
  5-phospho-beta-D-ribosylamine + glycine + ATP = N(1)-(5-phospho-beta-D-ribosyl)glycinamide + ADP + phosphate + H(+) [RHEA:17453]
  N(1)-(5-phospho-beta-D-ribosyl)glycinamide + (6R)-10-formyltetrahydrofolate = N(2)-formyl-N(1)-(5-phospho-beta-D-ribosyl)glycinamide + (6S)-5,6,7,8-tetrahydrofolate + H(+) [RHEA:15053]

Sub-pathway: IMP from 5-formamido-1-(5-phospho-D-ribosyl)imidazole-4-carboxamide
Step 1 of 1: IMP cyclohydrolase (EC 3.5.4.10); phosphoribosylaminoimidazolecarboxamide formyltransferase (EC 2.1.2.3). Genes: EOD39_3103 (A0A444UQ33), EOD39_11462 (A0A662YTK3)
  IMP + H2O = 5-formamido-1-(5-phospho-D-ribosyl)imidazole-4-carboxamide [RHEA:18445]
  (6R)-10-formyltetrahydrofolate + 5-amino-1-(5-phospho-beta-D-ribosyl)imidazole-4-carboxamide = 5-formamido-1-(5-phospho-D-ribosyl)imidazole-4-carboxamide + (6S)-5,6,7,8-tetrahydrofolate [RHEA:22192]
  10-formyldihydrofolate + 5-amino-1-(5-phospho-beta-D-ribosyl)imidazole-4-carboxamide = 5-formamido-1-(5-phospho-D-ribosyl)imidazole-4-carboxamide + 7,8-dihydrofolate [RHEA:59144]

Not placed at a step:
Other members. Genes: EOD39_10017 (A0A444TZ00), EOD39_10475 (A0A662YV13)
